beta-Alanine metabolism in Culex quinquefasciatus
Subsystem of Path2Models BMID000000141277, a genome-scale metabolic model of Culex quinquefasciatus. It holds 16 reactions and 18 genes.
The model assigns no subsystems; reactions are grouped by the KEGG pathway of their KEGG reaction, so a group may be only a fragment of its pathway. Arrows are two-way because the pipeline did not curate directions.

reaction | equation | compartment | EC | gene rule | PMID
MNXR1810_i: 5,6-Dihydrouracil:NADP+ oxidoreductase | H(+) + uracil + NADPH <-> NADP(+) + 5,6-dihydrouracil | intracellular | 1.3.1.1, 1.3.1.2 | CpipJ_CPIJ005573 | -
MNXR1580_i: 5,6-Dihydrouracil amidohydrolase | H2O + 5,6-dihydrouracil <-> H(+) + N-carbamoyl-beta-alaninate | intracellular | 3.5.2.2 | CpipJ_CPIJ010151 | -
MNXR5290_i: N-Carbamoyl-beta-alanine amidohydrolase | 2 H(+) + H2O + N-carbamoyl-beta-alaninate <-> CO(2) + beta-alanine zwitterion + NH4(+) | intracellular | 3.5.1.6 | CpipJ_CPIJ003840 | -
MNXR3788_i: Nalpha-(beta-alanyl)-L-histidine hydrolase | carnosine zwitterion + H2O <-> L-histidine zwitterion + beta-alanine zwitterion | intracellular | 3.4.13.18, 3.4.13.20, 3.4.13.3 | CpipJ_CPIJ017373 | -
MNXR32735_i: beta-alanine:2-oxoglutarate aminotransferase | 3-oxopropanoate + L-glutamate <-> beta-alanine zwitterion + 2-oxoglutarate | intracellular | 2.6.1.19, 2.6.1.55 | CpipJ_CPIJ008729 | -
MNXR855_i: L-aspartate 1-carboxy-lyase (beta-alanine-forming) | H(+) + L-aspartate(1-) <-> CO(2) + beta-alanine zwitterion | intracellular | 4.1.1.11, 4.1.1.15 | CpipJ_CPIJ010034 or CpipJ_CPIJ018101 | -
MNXR938_i: 3-aminopropanal:NAD+ oxidoreductase | H2O + 3-ammoniopropanal + NAD(+) <-> 2 H(+) + NADH(2-) + beta-alanine zwitterion | intracellular | 1.2.1.-, 1.2.1.19, 1.2.1.3, 1.2.1.5, 1.2.1.8 | CpipJ_CPIJ003432 or CpipJ_CPIJ007198 or CpipJ_CPIJ009438 | -
MNXR738_i: L-Alanine:3-oxopropanoate aminotransferase | 3-oxopropanoate + L-alanine zwitterion <-> beta-alanine zwitterion + pyruvate | intracellular | 2.6.1.18 | CpipJ_CPIJ008729 | -
MNXR337_i: 4-aminobutanal:NAD+ 1-oxidoreductase | H2O + 4-ammoniobutanal + NAD(+) <-> 2 H(+) + NADH(2-) + 4-aminobutanoate | intracellular | 1.2.1.-, 1.2.1.19, 1.2.1.3 | CpipJ_CPIJ003432 or CpipJ_CPIJ007198 or CpipJ_CPIJ009438 | -
MNXR3607_i: 3-Oxopropanoate:NAD+ oxidoreductase (decarboxylating, CoA-acetylating) | CoA + 3-oxopropanoate + NAD(+) <-> NADH(2-) + CO(2) + acetyl-CoA(4-) | intracellular | 1.2.1.-, 1.2.1.18, 1.2.1.27 | CpipJ_CPIJ009984 | -
MNXR5704_i: 3-Oxopropanoate:NADP+ oxidoreductase (decarboxylating, CoA-acetylating) | CO(2) + acetyl-CoA(4-) + NADPH <-> CoA + 3-oxopropanoate + NADP(+) | intracellular | 1.2.1.-, 1.2.1.18 | CpipJ_CPIJ009984 | -
MNXR5810_i: 5,6-Dihydrouracil:NAD+ oxidoreductase | H(+) + NADH(2-) + uracil <-> 5,6-dihydrouracil + NAD(+) | intracellular | 1.3.1.1 | CpipJ_CPIJ005573 | -
MNXR4895_i: S-adenosylmethioninamine:spermidine 3-aminopropyltransferase | H(+) + 5'-S-methyl-5'-thioadenosine + spermine(4+) <-> spermidine(3+) + S-adenosylmethioninaminium | intracellular | 2.5.1.16, 2.5.1.22 | CpipJ_CPIJ002256 or CpipJ_CPIJ002523 | -
MNXR55842_i: Propanoyl-CoA:(acceptor) 2,3-oxidoreductase | H(+) + propionyl-CoA(4-) + FAD <-> H(+) + FADH2 + acryloyl-CoA(4-) | intracellular | 1.3.8.7, 1.3.99.3 | CpipJ_CPIJ008217 | -
MNXR4458_i: 3-Hydroxypropionyl-CoA hydro-lyase | H2O + acryloyl-CoA(4-) <-> 3-hydroxypropanoyl-CoA(4-) | intracellular | 4.2.1.116, 4.2.1.17 | CpipJ_CPIJ006455 or CpipJ_CPIJ014621 or CpipJ_CPIJ020263 | -
MNXR160_i: R03158 | H(+) + CoA + 3-hydroxypropanoate <-> 3-hydroxypropanoyl-CoA(4-) + H2O | intracellular | 3.1.2.4 | CpipJ_CPIJ012030 | -

Genes: CpipJ_CPIJ005573, CpipJ_CPIJ010151, CpipJ_CPIJ003840, CpipJ_CPIJ002256, CpipJ_CPIJ002523, CpipJ_CPIJ003432, CpipJ_CPIJ007198, CpipJ_CPIJ009438, CpipJ_CPIJ017373, CpipJ_CPIJ008217, CpipJ_CPIJ006455, CpipJ_CPIJ014621, CpipJ_CPIJ020263, CpipJ_CPIJ012030, CpipJ_CPIJ009984, CpipJ_CPIJ008729, CpipJ_CPIJ010034, CpipJ_CPIJ018101